Organism: Populus trichocarpa
Source: MapMan bin assignment (PLAZA 5.0)

Genes assigned to this bin (4):
- LOC7497352 (Golgi SNAP receptor complex member 1-2)
- LOC7478298 (Golgi SNAP receptor complex member 1-1)
- LOC7461706 (Golgi SNAP receptor complex member 1-2)
- LOC7496051 (Golgi SNAP receptor complex member 1-1)

MapMan bin: Vesicle trafficking > post-Golgi trafficking > target membrane fusion > membrane fusion complexes > Qb-type SNARE components > GOS-group component
Identifier: 22.3.5.1.2.3
Parent bin: Vesicle trafficking > post-Golgi trafficking > target membrane fusion > membrane fusion complexes > Qb-type SNARE components
